MapMan bin: Multi-process regulation > phosphatidylinositol and inositol phosphate system > degradation > phosphatidylinositol 3-phosphate phosphatase (MTM)
Species: Setaria viridis
Database: MapMan bin assignment (PLAZA 5.0)
Identifier: 27.5.2.6
Parent bin: Multi-process regulation > phosphatidylinositol and inositol phosphate system > degradation

Genes assigned to this bin (1):
- LOC117860765 (phosphatidylinositol-3-phosphatase myotubularin-1)
